One subsystem of Path2Models BMID000000141152, a genome-scale metabolic model of Shewanella sp. (strain ANA-3): 2 reactions and 3 genes.
The model assigns no subsystems; reactions are grouped by the KEGG pathway of their KEGG reaction, so a group may be only a fragment of its pathway. Arrows are two-way because the pipeline did not curate directions.

1. acetaldehyde:NAD+ oxidoreductase (CoA-acetylating), EC 1.2.1.10
   H(+) + NADH(2-) + acetyl-CoA(4-) <-> CoA + acetaldehyde + NAD(+)  (intracellular)
   Genes: Shewana3_1788 or MetaCyc_GJ9K_267_MONOMER or MetaCyc_GJ9K_3365_MONOMER

2. 4-Oxalocrotonate carboxy-lyase, EC 4.1.1.77
   H(+) + (3E)-2-oxohex-3-enedioate <-> CO(2) + 2-Hydroxy-2,4-pentadienoate  (intracellular)

Subsystem: Dioxin degradation